Carbohydrates and related molecules in Geobacillus thermodenitrificans NG80 2
Subsystem of EMBL GEMs Geobacillus thermodenitrificans NG80 2, a genome-scale metabolic model of Geobacillus thermodenitrificans NG80 2. It holds 16 reactions and 13 genes.
The model file names no subsystems; reactions are grouped by the subsystem or pathway that their identifiers have in BiGG, VMH, KEGG or MetaCyc, so a group may be only a fragment of its pathway.

1. Aldehyde dehydrogenase  propanal  NAD (ALDD3)
   H2O + Nicotinamide adenine dinucleotide + Propanal => 2 H+ + Nicotinamide adenine dinucleotide - reduced + Propionate (n-C3:0)  (cytosol)
   Genes: WP_011887585.1

2. Aldehyde dehydrogenase  aminoacetaldehyde  NAD (ALDD31_1)
   H2O + Nicotinamide adenine dinucleotide + Aminoacetaldehyde => Glycine + H+ + Nicotinamide adenine dinucleotide - reduced  (cytosol)
   Genes: WP_011887585.1

3. Aldehyde dehydrogenase  hexanal  NAD (ALDD6), EC 1.2.1.3, 1.2.1.36, 1.2.1.48
   H2O + Nicotinamide adenine dinucleotide + Hexanal => 2 H+ + Hexanoate (n-C6:0) + Nicotinamide adenine dinucleotide - reduced  (cytosol)
   Genes: WP_011887585.1

4. Arabinose reductase (ARABRr), EC 1.1.1.2, 1.1.1.21
   L-Arabinose + H+ + Nicotinamide adenine dinucleotide phosphate - reduced <=> Nicotinamide adenine dinucleotide phosphate + L Arabinitol  (cytosol)
   Genes: GD3902_RS06195 or WP_011886993.1

5. Beta glucosidase  cellobiose (BG_CELLB), EC 3.2.1.21, 3.2.1.74
   H2O + Cellobiose => 2 D-Glucose  (extracellular space)
   Genes: WP_008879746.1

6. Beta glucosidase  methyl alpha D glucoside (BG_MADG), EC 3.2.1.21
   H2O + Alpha Methyl D glucoside => D-Glucose + Methanol  (extracellular space)
   Genes: WP_008879746.1

7. Beta glucosidase (BG_MBDG), EC 3.2.1.21
   H2O + Beta Methylglucoside => D-Glucose + Methanol  (extracellular space)
   Genes: WP_008879746.1

8. FORAMD, EC 3.5.1.49
   H2O + Formamide => Formate + Ammonium  (cytosol)

9. Glyoxalate carboligase (GLXCBL), EC 4.1.1.47
   2 Glyoxylate + H+ => CO2 + 2 Hydroxy 3 oxopropanoate  (cytosol)

10. 2 hydroxy 3 oxopropionate reductase  NAD (HOXPRx), EC 1.1.1, 1.1.1.60
   (R)-Glycerate + Nicotinamide adenine dinucleotide <=> H+ + Nicotinamide adenine dinucleotide - reduced + 2 Hydroxy 3 oxopropanoate  (cytosol)
   Genes: WP_011887064.1

11. Gluconokinase (GNKr), EC 2.7.1.12
   ATP + D Gluconate => 6-Phospho-D-gluconate + ADP + H+  (cytosol)
   Genes: WP_011887550.1

12. Inositol catabolic reactions  lumped (INSCR)
   ATP + 2-Inosose => ADP + Dihydroxyacetone phosphate + 2 H+ + Malonate semialdehyde  (cytosol)

13. Alpha N arabinofuranosidase (LAAF)
   3 H2O + Alpha L Arabinan => 3 L-Arabinose  (extracellular space)
   Genes: WP_011887521.1

14. Salicin 6 phosphate glucohydrolase (S6PG), EC 3.2.1.86
   H2O + Salicin 6-phosphate => D-Glucose 6-phosphate + 2 Hydroxymethyl phenol  (cytosol)
   Genes: WP_008880420.1 or WP_011888268.1

15. Succinate dehydrogenase (SUCD5_BS)
   Flavin adenine dinucleotide reduced [cytosol] + 2 H+ [extracellular space] + Menaquinone 7 [cytosol] => Flavin adenine dinucleotide oxidized [cytosol] + 2 H+ [cytosol] + Menaquinol 7 [cytosol]
   Genes: sdhB and sdhA and GD3902_RS13400

16. Tartrate decarboxylase (TARTDC), EC 4.1.1.73
   H+ + L-tartrate => CO2 + (R)-Glycerate  (cytosol)
   Genes: WP_008880770.1